One subsystem of 488730.15 (emmamglass/ProbioticsAndWomensHealth), a genome-scale metabolic model of Burkholderia arboris: 12 reactions and 19 genes.
The model file names no subsystems; reactions are grouped by the subsystem or pathway that their identifiers have in BiGG, VMH, KEGG or MetaCyc, so a group may be only a fragment of its pathway.
Identifiers like bpyr:ABD05_12915 are KEGG genes, often of other species, which seem to stand in for this genome's matching genes.

1. 5-Deoxy-Glucuranate Isomerase, EC 5.3.1.-
   5-Deoxy glucuronic acid <=> DKH  (cytosol)
   Genes: bpyr:ABD05_12915

2. Myo-Inositol-Hexaphosphate 3-Phosphohydrolase, EC 3.1.3.62, 3.1.3.8
   Phytate + H2O <=> Inositol 1,2,4,5,6-pentakisphosphate + Phosphate  (cytosol)
   Genes: obg:Verru16b_01485 or hao:PCC7418_2684

3. D-Chiro-Inositol:Nad+ Oxidoreductase, EC 1.1.1.18, 1.1.1.369
   (+)-chiro-inositol + NAD <=> (2R,3R,4S,5S,6R)-2,3,4,5,6-pentahydroxycyclohexanone + NADH + H+  (cytosol)
   Genes: bpyr:ABD05_03460 or roo:G5S37_24595 or pchi:PC41400_10920 or bceo:I35_1333

4. 2,4,6/3,5-pentahydroxycyclohexanone 2-isomerase, EC 5.3.99.-, 5.3.99.11
   (2R,3R,4S,5S,6R)-2,3,4,5,6-pentahydroxycyclohexanone <=> 2-Inosose  (cytosol)
   Genes: bpyr:ABD05_03455

5. 2,4,6/3,5-Pentahydroxycyclohexanone hydro-lyase, EC 4.2.1.44
   2-Inosose => DKDI + H2O  (cytosol)
   Genes: bcep:APZ15_10980 or bcm:Bcenmc03_1399 or gqu:AWC35_14470

6. scyllo-inositol:NADP+ oxidoreductase, EC 1.1.1.-, 1.1.1.371
   scyllo-Inositol + NADP <=> NADPH + H+ + 2-Inosose  (cytosol)
   Genes: bok:DM82_1078 or bcn:Bcen_2907

7. ATP:5-dehydro-2-deoxy-D-gluconate 6-phosphotransferase, EC 2.7.1.92
   5-Dehydro-2-deoxy-D-gluconate + ATP <=> DKHP + ADP + H+  (cytosol)
   Genes: bur:Bcep18194_A4567

8. 1D-myo-Inositol 1-phosphate phosphohydrolase, EC 3.1.3.25
   Inositol 1-phosphate + H2O => Phosphate + L-Inositol  (cytosol)
   Genes: erwi:GN242_16360 or bcj:BCAL2157

9. 1D-myo-Inositol 4-phosphate phosphohydrolase, EC 3.1.3.25
   Inositol 4-phosphate + H2O => Phosphate + L-Inositol  (cytosol)
   Genes: erwi:GN242_16360 or bcj:BCAL2157

10. Inositol-1,3,4,5-Tetrakisphosphate 3-Phosphatase, EC 3.1.3.62
   Inositol 1,3,4,5-tetrakisphosphate + H2O <=> Ins(1,4,5)P3 + Phosphate  (cytosol)
   Genes: fmo:C4N19_07540

11. 3D-(3,5/4)-Trihydroxycyclohexane-1,2-Dione Acylhydrolase (Decyclizing), EC 3.7.1.-, 3.7.1.22
   H+ + 5-Deoxy glucuronic acid => H2O + DKDI  (cytosol)
   Genes: bcep:APZ15_10945

12. CDP-1L-myo-inositol:1L-myo-inositol 1-phosphate myo-inositolphosphotransferase, EC 2.7.8.34
   5'-O-{[({[(1R,2S,3R,4R,5S,6S)-2,3,4,5,6-pentahydroxycyclohexyl]oxy}phosphinato)oxy]phosphinato}cytidine + Inositol 3-phosphate => (1R,2S,3R,4R,5S,6S)-2,3,4,5,6-pentahydroxycyclohexyl (1S,2R,3S,4S,5R,6R)-2,3,4,6-tetrahydroxy-5-(phosphonatooxy)cyclohexyl phosphate + CMP + H+  (cytosol)
   Genes: tbh:Tbon_07195

Genes: bpyr:ABD05_12915, obg:Verru16b_01485, hao:PCC7418_2684, bpyr:ABD05_03460, roo:G5S37_24595, pchi:PC41400_10920, bceo:I35_1333, bpyr:ABD05_03455, bcep:APZ15_10980, bcm:Bcenmc03_1399, gqu:AWC35_14470, bur:Bcep18194_A4567, erwi:GN242_16360, bcj:BCAL2157, fmo:C4N19_07540, bok:DM82_1078, bcn:Bcen_2907, bcep:APZ15_10945, tbh:Tbon_07195

Subsystem: Inositol phosphate metabolism